Organism: Beta vulgaris
Source: MapMan bin assignment (PLAZA 5.0)

Genes assigned to this bin (9):
EL10Ac3g07015 EL10Ac3g07252 EL10Ac3g07253 EL10Ac4g09980 EL10Ac5g11546 EL10Ac7g18102 EL10Ac7g18103 EL10Ac8g19282 EL10Ac8g20141

MapMan bin: Phytohormone action > auxin > transport > polar auxin transport > auxin transporter (PIN)
Identifier: 11.2.4.1.1
Parent bin: Phytohormone action > auxin > transport > polar auxin transport
